Organism: Dyadobacter psychrotolerans. Proteins placed by automatic annotation (unreviewed entries).

Sub-pathway: menaquinol from 1,4-dihydroxy-2-naphthoate
Step 1 of 2: 1,4-dihydroxy-2-naphthoate polyprenyltransferase (EC 2.5.1.74). Genes: menA (E0F88_02635, A0A4R5E0N6)
  an all-trans-polyprenyl diphosphate + 1,4-dihydroxy-2-naphthoate + H(+) = a 2-demethylmenaquinol + CO2 + diphosphate [RHEA:26478]
Step 2 of 2: demethylmenaquinone methyltransferase (EC 2.1.1.163). Genes: ubiE (E0F88_17845, A0A4R5DI34)
  a 2-demethylmenaquinol + S-adenosyl-L-methionine = a menaquinol + S-adenosyl-L-homocysteine + H(+) [RHEA:42640]

Not placed at a step:
Member: 2-succinyl-5-enolpyruvyl-6-hydroxy-3-cyclohexene-1-carboxylic-acid synthase (EC 2.2.1.9). Genes: menD (E0F88_07615, A0A4R5DTK1)
  isochorismate + 2-oxoglutarate + H(+) = 5-enolpyruvoyl-6-hydroxy-2-succinyl-cyclohex-3-ene-1-carboxylate + CO2 [RHEA:25593]
Member: 1,4-dihydroxy-2-naphthoyl-CoA synthase (EC 4.1.3.36). Genes: menB (E0F88_06505, A0A4R5DUS1)
  2-succinylbenzoyl-CoA + H(+) = 1,4-dihydroxy-2-naphthoyl-CoA + H2O [RHEA:26562]

Pathway: menaquinone biosynthesis (quinol/quinone metabolism) in Dyadobacter psychrotolerans.
